Pyridoxal phosphate biosynthesis in Streptococcus pneumoniae TIGR4 ATCC BAA-334

Genome GCF_000006885.1 (Bacilli); 2 of 8 orthologous groups present.

- SNZ1, Pyridoxal 5'-phosphate synthase subunit PdxS (COG0214; EC 4.3.3.6): SP_RS07215 (WP_000138517.1, 291 aa)
- SNZ2, Pyridoxal 5'-phosphate synthase subunit PdxT (glutamine amidotransferase) (COG0311; EC 4.3.3.6): SP_RS07210 (WP_000689945.1, 193 aa)
Not found in this genome: PdxB (COG1052), dxs (COG1154), pdxA (COG1995), pdxJ (COG0854), pdxK (COG2240), pdxH (COG0259)
